EMBL GEMs Paenibacillus swuensis DY6: Central Metabolism
Organism: Paenibacillus swuensis DY6
3 reactions and 4 genes.
The model file names no subsystems; reactions are grouped by the subsystem or pathway that their identifiers have in BiGG, VMH, KEGG or MetaCyc, so a group may be only a fragment of its pathway.

1. Gamma-hydroxybutyrate dehydrogenase (NADPH), EC 1.1.1.-, 1.1.1.
   H+ + Nicotinamide adenine dinucleotide phosphate - reduced + Succinic semialdehyde <=> Gamma-hydroxybutyrate + Nicotinamide adenine dinucleotide phosphate  (cytosol)
   Genes: WP_068605888.1

2. Isobutyryl-CoA mutase, EC 5.4.99.13
   Butanoyl-CoA <=> Isobutyryl-CoA  (cytosol)

3. Inositol 2-dehydrogenase, EC 1.1.1.18
   Myo-Inositol + Nicotinamide adenine dinucleotide => H+ + Nicotinamide adenine dinucleotide - reduced + 2-Inosose  (cytosol)
   Genes: WP_068603310.1 or WP_068603815.1 or WP_082882460.1